Organism: Alteraurantiacibacter aquimixticola. Proteins placed by automatic annotation (unreviewed entries).

Sub-pathway: pyridoxine 5'-phosphate from D-erythrose 4-phosphate
Step 4 of 5: 4-hydroxythreonine-4-phosphate dehydrogenase (EC 1.1.1.262). Genes: pdxA (E5222_03825, A0A4T3F487)
  4-(phosphooxy)-L-threonine + NAD(+) = 3-amino-2-oxopropyl phosphate + CO2 + NADH [RHEA:32275]
Step 5 of 5: pyridoxine 5'-phosphate synthase (EC 2.6.99.2). Genes: pdxJ (E5222_09945, A0A4T3F4Y5)
  3-amino-2-oxopropyl phosphate + 1-deoxy-D-xylulose 5-phosphate = pyridoxine 5'-phosphate + phosphate + 2 H2O + H(+) [RHEA:15265]

Pathway: pyridoxine 5'-phosphate biosynthesis (cofactor biosynthesis) in Alteraurantiacibacter aquimixticola.
